One subsystem of EMBL GEMs Tenacibaculum soleae UCD KL19, a genome-scale metabolic model of Tenacibaculum soleae UCD KL19: 8 reactions and 7 genes.
The model file names no subsystems; reactions are grouped by the subsystem or pathway that their identifiers have in BiGG, VMH, KEGG or MetaCyc, so a group may be only a fragment of its pathway.

- Glycerol 3-phosphate + Ubiquinone-8 → Dihydroxyacetone phosphate + Ubiquinol-8 in the cytosol. Glycerol-3-phosphate dehydrogenase (ubiquinone-8), encoded by WP_068701998.1.
- Glycerol 3-phosphate + Menaquinone 8 → Dihydroxyacetone phosphate + Menaquinol 8 in the cytosol. Glycerol-3-phosphate dehydrogenase (menaquinone-8), encoded by WP_068701998.1.
- H+ + Menaquinone 8 + NADH → Menaquinol 8 + NAD+ in the cytosol. NADH dehydrogenase (menaquinone-8 & 0 protons), encoded by WP_068706090.1.
- H+ + NADH + Ubiquinone-8 → NAD+ + Ubiquinol-8 in the cytosol. NADH dehydrogenase (ubiquinone-8 ), encoded by WP_068706090.1.
- H+ + NADPH + Oxidized thioredoxin → NADP+ + Reduced thioredoxin in the cytosol. Thioredoxin reductase (NADPH) (EC 1.8.1.9), encoded by WP_068701449.1 or WP_068701970.1 or WP_068704603.1 or WP_068706277.1 or (WP_068701449.1 and WP_068704603.1) or (WP_068701970.1 and WP_068704603.1) or (WP_068703073.1 and WP_068704603.1).
- 2-Demethylmenaquinol 8 [cytosol] + Dimethyl sulfoxide [extracellular space] → 2-Demethylmenaquinone 8 [cytosol] + Dimethyl sulfide [extracellular space] + H2O [extracellular space]. Dimethyl sulfoxide reductase (Demethylmenaquinol 8), no gene assigned.
- 2-Demethylmenaquinone 8 + Glycerol 3-phosphate → 2-Demethylmenaquinol 8 + Dihydroxyacetone phosphate in the cytosol. Glycerol-3-phosphate dehydrogenase (demethylmenaquinone-8) (EC 1.1.99.5), encoded by WP_068701998.1.
- 2-Demethylmenaquinone 8 + H+ + NADH → 2-Demethylmenaquinol 8 + NAD+ in the cytosol. NADH dehydrogenase (demethylmenaquinone-8 & 0 protons), encoded by WP_068706090.1.

Subsystem: Oxidative Phosphorylation